MapMan bin: RNA processing > organelle machinery > RNA modification > C-to-U RNA editing > PPR-type RNA editing factor activities > RNA editing factor (POCO)
Species: Cucumis sativus L.
Database: MapMan bin assignment (PLAZA 5.0)
Identifier: 16.11.3.3.4.20
Parent bin: RNA processing > organelle machinery > RNA modification > C-to-U RNA editing > PPR-type RNA editing factor activities

Genes assigned to this bin (5):
CsaV3_3G040090, CsaV3_3G040080, CsaV3_3G040120, CsaV3_3G040110, CsaV3_3G040100
